A KEGG organism pathway
Organism: Streptomyces cathayae (Prokaryotes > Bacteria > Actinomycetota > Streptomyces)
The steps and any description are KEGG's general ones. This genome's genes are matched to them by orthology.
Only part of this genome's gene assignments is listed here.

## Reaction sequence 1
Step 1: D-Fructose 6-phosphate => D-Glucosamine 6-phosphate. L-Glutamine + D-Fructose 6-phosphate <=> L-Glutamate + D-Glucosamine 6-phosphate (R00768, EC 2.6.1.16). Catalysed by glutamine---fructose-6-phosphate transaminase (isomerizing): glmS (PYS65_14640), glmS (PYS65_23195).
Step 2: D-Glucosamine 6-phosphate <=> alpha-D-Glucosamine 1-phosphate. alpha-D-Glucosamine 1-phosphate <=> D-Glucosamine 6-phosphate (R02060, EC 5.4.2.10). Catalysed by phosphoglucosamine mutase: glmM (PYS65_14655).
Step 3: alpha-D-Glucosamine 1-phosphate => N-Acetyl-alpha-D-glucosamine 1-phosphate. Acetyl-CoA + alpha-D-Glucosamine 1-phosphate <=> CoA + N-Acetyl-alpha-D-glucosamine 1-phosphate (R05332, EC 2.3.1.157). Catalysed by bifunctional UDP-N-acetylglucosamine pyrophosphorylase / glucosamine-1-phosphate N-acetyltransferase: glmU (PYS65_21365).
Step 4: N-Acetyl-alpha-D-glucosamine 1-phosphate => UDP-N-acetyl-alpha-D-glucosamine. UTP + N-Acetyl-alpha-D-glucosamine 1-phosphate <=> Diphosphate + UDP-N-acetyl-alpha-D-glucosamine (R00416, EC 2.7.7.23). Catalysed by bifunctional UDP-N-acetylglucosamine pyrophosphorylase / glucosamine-1-phosphate N-acetyltransferase: glmU.

## Reaction sequence 2
Step 1: alpha-D-Glucose => alpha-D-Glucose 6-phosphate. ATP + alpha-D-Glucose <=> ADP + alpha-D-Glucose 6-phosphate (R01786, EC 2.7.1.2). Catalysed by glucokinase: PYS65_06695.
Step 2: alpha-D-Glucose 6-phosphate <=> D-Glucose 1-phosphate. D-Glucose 1-phosphate <=> alpha-D-Glucose 6-phosphate (R00959, EC 5.4.2.2). Catalysed by phosphoglucomutase: pgm (PYS65_33260).
Step 3: D-Glucose 1-phosphate <=> UDP-glucose. UTP + D-Glucose 1-phosphate <=> Diphosphate + UDP-glucose (R00289, EC 2.7.7.9). Catalysed by UTP--glucose-1-phosphate uridylyltransferase: galU (PYS65_21065).

## Reaction sequence 3
Step 1: D-Fructose 6-phosphate <=> D-Mannose 6-phosphate. D-Mannose 6-phosphate <=> D-Fructose 6-phosphate (R00772, EC 5.3.1.8). Catalysed by mannose-6-phosphate isomerase: manA (PYS65_21825).
Step 2: D-Mannose 6-phosphate <=> D-Mannose 1-phosphate (R01818, EC 5.4.2.8). Catalysed by mannose-1-phosphate guanylyltransferase / phosphomannomutase: PYS65_30395.
Step 3: D-Mannose 1-phosphate <=> GDP-mannose. GTP + D-Mannose 1-phosphate <=> Diphosphate + GDP-mannose (R00885, EC 2.7.7.13). Catalysed by mannose-1-phosphate guanylyltransferase / phosphomannomutase: PYS65_30395.

## Reaction sequence 4
Step 1: alpha-D-Galactose => alpha-D-Galactose 1-phosphate. ATP + alpha-D-Galactose <=> ADP + alpha-D-Galactose 1-phosphate (R01092, EC 2.7.1.6). Catalysed by galactokinase: galK (PYS65_21295).
Step 2: alpha-D-Galactose 1-phosphate <=> UDP-alpha-D-galactose. UDP-glucose + alpha-D-Galactose 1-phosphate <=> D-Glucose 1-phosphate + UDP-alpha-D-galactose (R00955, EC 2.7.7.12). Catalysed by UDPglucose--hexose-1-phosphate uridylyltransferase: galT (PYS65_21285).

## Further reactions
UDP-glucose <=> UDP-alpha-D-galactose (R00291, EC 5.1.3.2). Catalysed by UDP-glucose 4-epimerase: galE (PYS65_21290).
D-Glucosamine 6-phosphate => D-Fructose 6-phosphate. D-Glucosamine 6-phosphate + H2O <=> D-Fructose 6-phosphate + Ammonia (R00765, EC 3.5.99.6). Catalysed by glucosamine-6-phosphate deaminase: nagB (PYS65_11915).
Chitin => N-Acetyl-D-glucosamine. Chitin + H2O <=> N-Acetyl-D-glucosamine + Chitin (R01206, EC 3.2.1.14). Catalysed by chitinase: PYS65_11405.
N-Acetyl-D-glucosamine 6-phosphate => D-Glucosamine 6-phosphate. N-Acetyl-D-glucosamine 6-phosphate + H2O <=> D-Glucosamine 6-phosphate + Acetate (R02059, EC 3.5.1.25). Catalysed by N-acetylglucosamine-6-phosphate deacetylase: nagA (PYS65_19965).
Chitin => Chitobiose. Chitin + H2O <=> Chitobiose + Chitin (R02334, EC 3.2.1.14). Catalysed by chitinase: PYS65_11405.
Chitobiose => N-Acetyl-D-glucosamine. Chitobiose + H2O <=> 2 N-Acetyl-D-glucosamine (R00022, EC 3.2.1.52). Catalysed by hexosaminidase: PYS65_14125.
N-Acetylmuramic acid 6-phosphate <=> N-Acetyl-D-glucosamine 6-phosphate. (R)-Lactate + N-Acetyl-D-glucosamine 6-phosphate <=> N-Acetylmuramic acid 6-phosphate + H2O (R08555, EC 4.2.1.126). Catalysed by N-acetylmuramic acid 6-phosphate etherase: murQ (PYS65_20030).
alpha-D-Glucose 6-phosphate <=> beta-D-Fructose 6-phosphate (R02740, EC 5.3.1.9). Catalysed by glucose-6-phosphate isomerase: pgi (PYS65_27730).
alpha-D-Glucose 6-phosphate <=> D-Fructose 6-phosphate (R13199, EC 5.3.1.9). Catalysed by glucose-6-phosphate isomerase: pgi.

The pathway described above: Amino sugar and nucleotide sugar metabolism - Streptomyces cathayae
KEGG pathway scay00520
Class: Metabolism > Glycan biosynthesis and metabolism

## Modules complete in this genome
UDP-Glc biosynthesis, Glc => UDP-Glc (M00549)
UDP-Gal biosynthesis, Gal => UDP-Gal (M00554)
UDP-GlcNAc biosynthesis, prokaryotes, Fru-6P => UDP-GlcNAc (M00909)
UDP-MurNAc biosynthesis, Fru-6P => UDP-MurNAc (M00995)
GDP-Man biosynthesis, Fru-6P => GDP-Man (M01000)
